Carbohydrate-active enzymes of one genome, by CAZy family (locus or protein name [GenBank protein]).
Glycoside Hydrolases (GH) in 13 proteins; GlycosylTransferases (GT) in 32 proteins; Carbohydrate-Binding Modules (CBM) in 1 proteins

GH1
  ACETU7_06390 [XGU20415.1]
  ACETU7_02760 (fragment) [XGU20114.1]
GH2
  ACETU7_12320 (fragment) [XGU20967.1]
GH5
  ACETU7_20570 (fragment) [XGU18289.1]
  ACETU7_20575 (fragment) [XGU18290.1]
GH15
  ACETU7_08905 [XGU21598.1]
GH16
  ACETU7_31270 [XGU19429.1]
  ACETU7_31265 (fragment) [XGU21830.1]
GH71
  ACETU7_12165 (fragment) [XGU20943.1]
  ACETU7_27690 (fragment) [XGU19027.1]
  ACETU7_27695 (fragment) [XGU19028.1]
  ACETU7_12160 (fragment) [XGU20942.1]
GHnc
  ACETU7_36705 [XGU19896.1]
GT2
  ACETU7_24545 [XGU18709.1]
  ACETU7_34160 (fragment) [XGU19679.1]
  ACETU7_31085 (fragment) [XGU21969.1]
  ACETU7_08630 [XGU20663.1]
  ACETU7_24565 (fragment) [XGU18713.1]
  ACETU7_34495 (fragment) [XGU21856.1]
  ACETU7_34045 (MftF) (fragment) [XGU19665.1]
  ACETU7_24515 [XGU18706.1]
  ACETU7_34490 (fragment) [XGU19706.1]
  ACETU7_31145 [XGU19411.1]
  ACETU7_34165 (fragment) [XGU19680.1]
GT2+GT2
  ACETU7_31245 (fragment) [XGU19425.1]
GT4
  ACETU7_00330 (fragment) [XGU19935.1]
  ACETU7_31065 (fragment) [XGU19402.1]
  ACETU7_31235 (fragment) [XGU19424.1]
  ACETU7_12280 (fragment) [XGU20961.1]
  ACETU7_00325 (fragment) [XGU19934.1]
  ACETU7_32975 (fragment) [XGU19588.1]
  ACETU7_31135 (fragment) [XGU19409.1]
  ACETU7_31130 (fragment) [XGU19408.1]
  ACETU7_31070 (fragment) [XGU19403.1]
GT20
  ACETU7_30895 (fragment) [XGU19375.1]
  ACETU7_30900 (fragment) [XGU19376.1]
GT26
  ACETU7_31160 (fragment) [XGU19414.1]
GT39
  ACETU7_12755 [XGU21643.1]
GT53
  ACETU7_06380 (fragment) [XGU20413.1]
  ACETU7_06385 (fragment) [XGU20414.1]
GT87
  ACETU7_33870 (fragment) [XGU19652.1]
  ACETU7_33875 (fragment) [XGU19653.1]
  ACETU7_07910 (fragment) [XGU20581.1]
  ACETU7_25360 (fragment) [XGU18795.1]
GTnc
  ACETU7_12260 (fragment) [XGU20959.1]
CBM50
  ACETU7_30625 [XGU19343.1]

This is Rhodococcus sp. 3Y1.